Organism: Oryza sativa Japonica Group
Source: MapMan bin assignment (MapMan store resource 541)

Genes assigned to this bin (2):
- LOC4324361 (protein CPR-5)
- LOC4330862 (protein CPR-5)

MapMan bin: Multi-process regulation > Programmed Cell Death (PCD) system > CPR5-CKI signalling pathway > regulatory nucleoporin (CPR5)
Identifier: 27.2.7.1
Parent bin: Multi-process regulation > Programmed Cell Death (PCD) system > CPR5-CKI signalling pathway
